AGORA2 Roseburia faecis ERR2230155: Heme synthesis
Organism: Roseburia faecis ERR2230155
5 reactions and 5 genes.

reaction | equation | compartment | EC | gene rule | PMID
CPPPGO: Coproporphyrinogen Oxidase (O2 Required) | Coproporphyrinogen III + 2 H+ + O2 → 2 CO2 + 2 H2O + Protoporphyrinogen IX | cytosol | 1.3.3.3 | ERR2230155.contigs.RAST.CDS.1522 | -
G1SAT: glutamate-1-semialdehyde aminotransferase | L-Glutamate 1-semialdehyde ⇌ 5-Amino-4-oxopentanoate | cytosol | 5.4.3.8 | ERR2230155.contigs.RAST.CDS.2955 | -
PPBNGS: Porphobilinogen Synthase | 2 5-Amino-4-oxopentanoate → 2 H2O + H+ + Porphobilinogen | cytosol | 4.2.1.24 | ERR2230155.contigs.RAST.CDS.2956 | -
HMBS: Hydroxymethylbilane Synthase | H2O + 4 Porphobilinogen → Hydroxymethylbilane + 4 Ammonium | cytosol | 2.5.1.61, 4.3.1.8 | ERR2230155.contigs.RAST.CDS.2953 | -
UPP3S: Uroporphyrinogen-Iii Synthase | Hydroxymethylbilane → H2O + Uroporphyrinogen III | cytosol | 4.2.1.75 | ERR2230155.contigs.RAST.CDS.2952 | -